Phosphatidylethanolamine biosynthesis in Cohnella fermenti

Class: Phospholipid metabolism. Proteins placed by automatic annotation (unreviewed entries).

Other members. Genes: psd (E6C55_29515, A0A4S4BG31)
